Glycoside Hydrolase family GH10 (part 2 of 2)
=============================================

CAZy family.
Mechanism: Retaining e
Clan: GH-A
3D Structure Status: ( β / α ) 8 barrel
Catalytic Nucleophile/Base: Glu (experimental)
Catalytic Proton Donor: Glu (experimental)
Note: formerly known as cellulase family F.

endo-β-1,4-xylanase (XynA;XylA;Tsac_1459), EC 3.2.1.8 - Thermoanaerobacterium saccharolyticum JW/SL-YS485; GenBank AFK86466.1; UniProt I3VVC1, Q60043; PDB 3W24, 3W25, 3W26, 3W27, 3W28, 3W29
xylanase (XynFCB), EC 3.2.1.8 - Thermoanaerobacterium saccharolyticum NTOU1; GenBank ADQ57411.2; UniProt E5KBL2
xylanase X (XynX), EC 3.2.1.8 - Thermoanaerobacterium sp.; GenBank AAA23227.1; UniProt P38535
xylanase (XynA) (salt-tolerant), EC 3.2.1.8 - Thermoanaerobacterium sp. NTOU2; GenBank ADB23440.1; UniProt D2X5N2
xylanase (Xyn;XYN;Tthe_0992), EC 3.2.1.8 - Thermoanaerobacterium thermosaccharolyticum DSM 571; GenBank ADL68522.1; UniProt D9TMZ9
xylanase A (XynA), EC 3.2.1.8 - Thermoanaerobacterium thermosulfurigenes EM1; GenBank AAB08046.1; UniProt Q60046
endo-β-1,4-xylanase (TcXyn10A; Theco_2775) (Xyn10A), EC 3.2.1.8 - Thermobacillus composti KWC4; GenBank AGA58864.1; UniProt L0EGW1; PDB 6WQW
xylanase (XynA;G10), EC 3.2.1.8 - Thermobacillus xylanilyticus D3; GenBank CAA76420.1; UniProt O69261
xylanase (XylA), EC 3.2.1.8 - Thermobifida alba; GenBank CAB02654.1; UniProt P74912
endo-β-1,4-xylanase 10B (Tfu_2791) (Xyl10B = Xyn10B), EC 3.2.1.8 - Thermobifida fusca YX; GenBank AAZ56824.1; UniProt Q47L48
endo-β-1,4-xylanase 10A (Tfu_2923) (Xyl10A), EC 3.2.1.8 - Thermobifida fusca YX; GenBank AAZ56956.1; UniProt Q47KR6
xylanase C / β-1,3-1,4-glucanase (XynC) (Xyn10B), EC 3.2.1.8 - Thermoclostridium stercorarium; GenBank BAA82143.1; UniProt Q9XDV5
xylanase B (CELXYN;XynB), EC 3.2.1.8 - Thermoclostridium stercorarium F-9; GenBank BAA02069.1; UniProt P40942; PDB 2DEP
celloxylanase (CelW;XynB) (Xyn10B), EC 3.2.1.8 - Thermoclostridium stercorarium NCIMB 11745; GenBank CAD48313.1; UniProt Q8GJ38
celloxylanase (CelX;XynC) (Xyn10C), EC 3.2.1.8 - Thermoclostridium stercorarium NCIMB 11745; GenBank CAD48314.1; UniProt Q8GJ37
xylanase 10B (Xyn10B; XynB; Cst_c07090), EC 3.2.1.8 - Thermoclostridium stercorarium subsp. stercorarium DSM 8532; GenBank AGI38766.1; UniProt L7VI53
xylanase 10C (Xyn10C; Xync1; Cst_c06620), EC 3.2.1.8 - Thermoclostridium stercorarium subsp. stercorarium DSM 8532; GenBank AGI38724.1; UniProt L7VLT8
xylanase 10E (Xyn10E; Cst_c04930), EC 3.2.1.8 - Thermoclostridium stercorarium subsp. stercorarium DSM 8532; GenBank AGI38568.1; UniProt L7VHJ6
xylanase 10D (Xyn10D; Cst_c07550), EC 3.2.1.8 - Thermoclostridium stercorarium subsp. stercorarium DSM 8532; GenBank AGI38801.1; UniProt L7VM99
endoxylanase (XynB) (Xyn10A), EC 3.2.1.8 - Thermopolyspora flexuosa DSM43186 / ATCC35864; GenBank CAD48748.2; UniProt Q8GMV6
xylanase B (XynB;XylB;XTMB;TM0070) (Xyl10B), EC 3.2.1.8 - Thermotoga maritima MSB8; GenBank AAD35164.1; UniProt A0A6M4EKY0, Q7WUM6, Q7WVV0, Q9WXS5, R4NZG5; PDB 1VBR, 1VBU
xylanase A (XynA; Xyn10; TmXyn10; Tm0061; E-XYLATM) (Xyl10A), EC 3.2.1.8 - Thermotoga maritima MSB8; GenBank AAD35155.1; UniProt G4FGX6, Q60037
xylanase A (XynA;CTN_0632), EC 3.2.1.8 - Thermotoga neapolitana DSM 4359; GenBank ACM22808.1; UniProt B9K775, Q60042
xylanase B (XynB;XylB;CTN_0623), EC 3.2.1.8 - Thermotoga neapolitana DSM 4359; GenBank ACM22799.1; UniProt B9K766, Q60041, Q79C18
endo-β-1,4-xylanase 10B (Tpet_0854) (Xyl10B), EC 3.2.1.8 - Thermotoga petrophila RKU-1; GenBank ABQ46873.1; UniProt A5IL00; PDB 3NIY, 3NJ3
endo-β-1,4-xylanase (XynGMQA), EC 3.2.1.8 - Thermotoga sp.; GenBank UOM32507.1
xylanase A (XynA), EC 3.2.1.8 - Thermotoga sp. strain FjSS3-B.1; GenBank AAA90913.1; UniProt Q60044
xylanase B (XynB), EC 3.2.1.8 - Thermotoga sp. strain FjSS3-B.1; GenBank AAD32593.1; UniProt Q9R6T4
xylanase C (XynC), EC 3.2.1.8 - Thermotoga sp. strain FjSS3-B.1; GenBank AAD32594.1; UniProt Q9WWJ9
β-1,4-xylanase (XynA), EC 3.2.1.8 - uncultured bacterium; GenBank AAL06078.1; UniProt Q8VPE4
xylanase (XYL18), EC 3.2.1.8 - uncultured bacterium; GenBank AQQ74434.1
xylanase (XYL21), EC 3.2.1.8 - uncultured bacterium; GenBank AQQ75213.1
xylanase (con74), EC 3.2.1.8 - uncultured bacterium; GenBank AQQ75227.1
xylanase (XYL38), EC 3.2.1.8 - uncultured bacterium; GenBank AQQ75273.1
xylanase (ManF-X10; MANF-X10) (partial), EC 3.2.1.8 - uncultured bacterium; GenBank ACJ48973.1; UniProt C6F417
xylanase (Xyn27) (cold-active), EC 3.2.1.8 - uncultured bacterium; GenBank ASL68670.1; UniProt A0A221C6S5
xylanase (con228) partial, EC 3.2.1.8 - uncultured bacterium; GenBank AWD75431.1
xylanase with broad specificity (AMOR_GH10A), EC 3.2.1.4, 3.2.1.8 - uncultured bacterium; GenBank AYC81220.1; UniProt A0A3S5X3X3
xylanase (XynGR67), EC 3.2.1.8 - uncultured bacterium; GenBank ADN44274.1; UniProt E2JFA3
xylanase (Xyn10J; YS-X244) (Xyn10J), EC 3.2.1.8 - uncultured bacterium; GenBank ADK78237.1; UniProt G0WRA6
xylanase (XynM1), EC 3.2.1.8 - uncultured bacterium; GenBank QJQ84452.1; UniProt A0A6M4ET26
β-1,4-xylanase (XynA) (Xyn10A), EC 3.2.1.8 - uncultured bacterium; GenBank BAD80892.1; UniProt Q5NUI5
xylanase (PersiXyn6), EC 3.2.1.8 - uncultured bacterium; GenBank QJT73073.1
xylanase (PersiXyn5), EC 3.2.1.8 - uncultured bacterium; GenBank QJT73072.1
xylanase (Xyl2;Xyl01c8), EC 3.2.1.8 - uncultured bacterium; GenBank AEV59741.1; UniProt G9BYC2
xylanase (Xyn10N18), EC 3.2.1.8 - uncultured bacterium; GenBank AFJ93348.1; UniProt I2E6K7
xylanase (RuXyn), EC 3.2.1.8 - uncultured bacterium; GenBank UMW88595.1
xylanase (Xyl10B), EC 3.2.1.8 - uncultured bacterium; GenBank UKT59741.1
xylanase (SCXyl), EC 3.2.1.8 - uncultured bacterium; GenBank AGS42204.1; UniProt S5TC95; PDB 4K68
xylanase (XynAS10-66), EC 3.2.1.8 - uncultured bacterium; GenBank AIX97010.1; UniProt A0A0A1CR80
xylanase A (Xyl-19; Xyl-ORF19), EC 3.2.1.8 - uncultured bacterium 35A20; GenBank AFK83737.1; UniProt K7PDC1; PDB 4HU8
endo-β-1,4-xylanase 20 (Xyl-20; Xyl-ORF20), EC 3.2.1.8 - uncultured bacterium 35A20; GenBank AFK83738.1; UniProt K7PFK3
endo-β-1,4-xylanase 21 (Xyl-21; Xyl-ORF21), EC 3.2.1.8 - uncultured bacterium 35A20; GenBank AFK83739.1; UniProt K7PDY3
xylanase, EC 3.2.1.8 - uncultured bacterium Contig1468_n_1482_cl; GenBank AHF26413.1; UniProt W0FNF4
xylanase, EC 3.2.1.8 - uncultured bacterium Contig1549a; GenBank AHF23772.1; UniProt W0FLS5
xylanase, EC 3.2.1.8 - uncultured bacterium Contig1584b; GenBank AHF24695.1; UniProt W0FNX2
xylanase, EC 3.2.1.8 - uncultured bacterium Contig1588_n_1603_cl; GenBank AHF26303.1; UniProt W0FN15
xylanase, EC 3.2.1.8 - uncultured bacterium Contig1753; GenBank AHF24969.1; UniProt W0FNB9
xylanase, EC 3.2.1.8 - uncultured bacterium Contig33; GenBank AHF24999.1; UniProt W0FNE8
xylanase, EC 3.2.1.8 - uncultured bacterium Contig52; GenBank AHF25084.1; UniProt W0FNN0
xylanase, EC 3.2.1.8 - uncultured bacterium Contigcl_141; GenBank AHF25788.1; UniProt W0FLJ5
xylanase, EC 3.2.1.8 - uncultured bacterium Contigcl_1771; GenBank AHF26135.1; UniProt W0FSQ4
xylanase, EC 3.2.1.8 - uncultured bacterium Contigcl_1794; GenBank AHF26235.1; UniProt W0FSY7
xylanase, EC 3.2.1.8 - uncultured bacterium Contigcl_22; GenBank AHF25590.1; UniProt W0FRC5
xylanase, EC 3.2.1.8 - uncultured bacterium Contigcl_24; GenBank AHF25644.1; UniProt W0FQ73
xylanase, EC 3.2.1.8 - uncultured bacterium Contigcl_7; GenBank AHF25484.1; UniProt W0FPS0
endo-β-1,4-xylanase (CapGH10; PBMDCECB_09513), EC 3.2.1.8 - uncultured Bacteroidaceae bacterium; GenBank UMW87592.1; PDB 7JVI
xylanase (Xyl4), EC 3.2.1.8 - uncultured Cellvibrio sp.; GenBank XAT76201.1
xylanase (STHERM_c08530), EC 3.2.1.8 - Winmispira thermophila DSM 6192; GenBank ADN01802.1; UniProt E0RS15
xylanase (STHERM_c15090), EC 3.2.1.8 - Winmispira thermophila DSM 6192; GenBank ADN02449.1; UniProt E0RTS4
xylanase (StCBM64B;STHERM_c17680), EC 3.2.1.8 - Winmispira thermophila DSM 6192; GenBank ADN02703.1; UniProt E0RP41
xylan endo-β-1,4-xylosidase (STHERM_c18930), EC 3.2.1.8 - Winmispira thermophila DSM 6192; GenBank ADN02828.1; UniProt E0RPX5
exo-oligoxylanase (reducing-end xylose-releasing) (XynA; XAC4249) (Xyn10C), EC 3.2.1.156 - Xanthomonas citri pv. citri str. 306; GenBank AAM39084.1; UniProt A0AAI7ZJ39, Q8PEU1; PDB 4PMU, 4PMV
endo-β-1,4-xylanase (XynB; XAC4254) (Xyn10A), EC 3.2.1.8 - Xanthomonas citri pv. citri str. 306; GenBank AAM39089.1; UniProt A0AAI8EUA5, Q8PET6; PDB 4PMX, 4PMY, 4PMZ, 4PN2
xylanase, EC 3.2.1.8 - Xanthomonas oryzae pv. oryzae; GenBank AAK01133.1; UniProt Q9AM28
bifunctional endo-β-1,4-xylanase / ferulic acid esterase (PRU_2728) (Xyn10D-Fae1A), EC 3.2.1.8 - Xylanibacter ruminicola 23; GenBank ACN78954.1; UniProt D5EY13
multi-functionnal xylan endo-β-1,4-xylosidase and xylan endo-β-1,4-xylosidase (Xyn10A), EC 3.2.1.8 - Xylanibacter ruminicola D31d; GenBank AAB81559.1; UniProt Q52307
xylanase 10B (Xyn10B), EC 3.2.1.8 - Xylanimonas pachnodae; GenBank AAD54768.1; UniProt Q9RQB7
endo-β-1,4-xylanase (XynA;ZPR_3039), EC 3.2.1.8 - Zunongwangia profunda SM-A87; GenBank ADF53358.1; UniProt D5BHG0
xylanase (XynGR40), EC 3.2.1.8 - Aegilops speltoides subsp. speltoides; GenBank ADN44261.1; UniProt A0A140UHL2, A0A140UHN8, E2FJN9; PDB 5AY7, 5D4Y
xylanase (XlnA), EC 3.2.1.8 - Agaricus bisporus HORST U1; GenBank CAB05665.1; UniProt O60206
xylanase (Egx;EgxA;Mfc) (multi-functional cellulase), EC 3.2.1.8 - Ampullaria crossean; GenBank AAP31839.2; UniProt B2Z4D8, Q7Z1V6
xylanase II, EC 3.2.1.8 - Aspergillus aculeatus; GenBank AAE62343.1; UniProt A0A1L9WG58; PDB 6Q8M, 6Q8N
xylanase (Xyl;XYL), EC 3.2.1.8 - Aspergillus aculeatus BCC17849; GenBank ALI87002.1; UniProt A0A0P0C6S3
FIα-xylanase (XynIa), EC 3.2.1.8 - Aspergillus aculeatus F-50; GenBank BAA25847.1; UniProt O59859
β-xylanase (AaXyn10; BO72DRAFT_514987), EC 3.2.1.8 - Aspergillus fijiensis CBS 313.89; GenBank RAK74985.1; UniProt A0A8G1VVX7
β-xylanase (Af-XYLA; Afu6g13610; AFUA_6G13610), EC 3.2.1.8 - Aspergillus fumigatus Af293; GenBank EAL89199.1
endo-β-1,4-xylanase (AFUMN-GH10; BA78_0001), EC 3.2.1.8 - Aspergillus fumigatus var. RP-2014 niveus; GenBank KEY83365.1
xylanase (XynAF0; Y699_04481), EC 3.2.1.8 - Aspergillus fumigatus Z5; GenBank KMK63651.1; UniProt A0A0J5Q413, A0ABF7PJB6, Q4WLG5; PDB 6JDT, 6JDY, 6JDZ, 6JE0, 6JE1, 6JE2, 7WH6, 7WH7, 7WHA, 7WHE
xylanase A (XynA), EC 3.2.1.8 - Aspergillus kawachii; GenBank BAA03575.1; UniProt P33559
xylanase (XlnC; X34), EC 3.2.1.8 - Aspergillus nidulans CECT 2544; GenBank CAA90075.1; UniProt Q00177; PDB 1TA3
xylanase (XlnC; X34; AN1818.2), EC 3.2.1.8 - Aspergillus nidulans FGSC A4; GenBank ABF50851.1; UniProt Q00177
endo-β-1,4-xylanase (XynC;AnXyn10C) (Xyn10C), EC 3.2.1.8 - Aspergillus niger BE-2; GenBank AIC36735.1; UniProt A0A060IU57
xylanase (XynA), EC 3.2.1.8 - Aspergillus niger CBS 120.49 / N400; GenBank CAA03655.1
xylanase (XynA;Xyl10;XynVII;An03g00940), EC 3.2.1.8 - Aspergillus niger CBS 513.88; GenBank CAK38067.1; UniProt A2QFV7; PDB 4XUY
endo-β-1,4-xylanase A (XlnA), EC 3.2.1.8 - Aspergillus niger DSM1957; GenBank ACJ26381.1; UniProt C5J411
xylanase (XynVII) (partial), EC 3.2.1.8 - Aspergillus niger E-1; GenBank BAO02699.1; UniProt U6C0R7
endo-β-1,4-xylanase A (XynA), EC 3.2.1.8 - Aspergillus niger IME-216; GenBank ACR83565.1; UniProt C5J411
endo-β-1,4-xylanase (AoXyn10) (Xyn10B), EC 3.2.1.8 - Aspergillus oryzae CICC 40186; GenBank AFP43760.1; UniProt J7FK35
xylanase F3 (XynF3), EC 3.2.1.8 - Aspergillus oryzae KBN616; GenBank BAB69073.1; UniProt Q96VB6
xylanase F1 (XynF1), EC 3.2.1.8 - Aspergillus oryzae KBN616; GenBank BAA75475.1; UniProt O94163
xylanase (XynX1), EC 3.2.1.8 - Aspergillus sojae NO.3; GenBank BAA92882.1; UniProt Q9P955
xylanase 10, EC 3.2.1.8 - Aspergillus terreus BCC129; GenBank AAY86996.1; UniProt Q4JHP5
endo-β-1,4-xylanase (AtN), EC 3.2.1.8 - Aspergillus terreus Li-20; GenBank AFD63136.1; UniProt H9BYX9
endo-β-1,4-β-xylanase (AuXyn10A) (Xyn10A), EC 3.2.1.8 - Aspergillus usamii E001; GenBank ADW20312.1; UniProt E9NSU0
endo-β-1,4-xylanase (XynII), EC 3.2.1.8 - Aureobasidium melanogenum ATCC 20524; GenBank BAE71410.1; UniProt Q2PGV8
endo-β-1,4-xylanase 10C (Xyl10C), EC 3.2.1.8 - Bispora sp. MEY-1; GenBank ACS96449.1; UniProt D0QF43; PDB 5XZO, 5XZU
endoxylanase (Exy1;CpaEXY1), EC 3.2.1.8 - Carica papaya; GenBank AAN10199.1; UniProt Q8GTJ2
xylan endo-β-1,4-xylosidas (CHGG_00030), EC 3.2.1.8 - Chaetomium globosum CBS 148.51 Q2HIC4
xylanase I / F (Xyl1;XylF;Xyll) (Xyn10A), EC 3.2.1.8 - Chrysosporium lucknowense C1; GenBank ACH15005.1
xylanase (Xyl2), EC 3.2.1.8 - Claviceps purpurea T5; GenBank CAA76571.1; UniProt O74717
xylanase 10, EC 3.2.1.8 - Cryptovalsa sp. BCC 7197; GenBank AAU89274.1; UniProt Q5XQ46
xylanase (TlXyn10A) (Xyn10A), EC 3.2.1.8 - Evansstolkia leycettana JCM12802; GenBank AOW72084.1; UniProt A0A1D8RGC9
tomatinase (Tom1;CfTom1;Clafu1|188986), EC 3.2.1.- - Fulvia fulva
xylanase 1 (Xyl1; FGSG_06445), EC 3.2.1.8 - Fusarium graminearum PH-1; GenBank EAA78230.1
xylanase (FGSG_11487), EC 3.2.1.8 - Fusarium graminearum PH-1; GenBank CEF88877.1; UniProt I1S3T9
xylanase (FGSG_11304), EC 3.2.1.8 - Fusarium graminearum PH-1; GenBank CEF86546.1; UniProt I1S3C6
tomatinase (Tom1; FoTom1), EC 3.2.1.- - Fusarium oxysporum f. sp. lycopersici; GenBank CAA10112.1; UniProt J7I9M6, O93976
xylanase 3 (Xyl3), EC 3.2.1.8 - Fusarium oxysporum f. sp. lycopersici 42-87; GenBank AAC06239.1; UniProt O59937
xylanase A / III (XynIII; FoXyn10a; FOXG_17421) (Xyn10A), EC 3.2.1.4 - Fusarium oxysporum f. sp. lycopersici 4287 B3A0S5.1; GenBank KNB20365.1; PDB 3U7B
tomatinase (Fotoml), EC 3.2.1.- - Fusarium oxysporum MAFF103036 RACE1; GenBank BAB88659.1; UniProt Q8TGC2
endo-β-1,4-xylanase (GtXyn10B) (Xyn10B), EC 3.2.1.8 - Gloeophyllum trabeum ATCC 11539; GenBank AFR33047.1; UniProt U5HTZ3
endo-β-1,4-xylanase (GtXyn10A) (Xyn10A), EC 3.2.1.8 - Gloeophyllum trabeum ATCC 11539; GenBank AFR33046.1; UniProt A0A059P9J8, P84195
xylanase (GtXyn10;GLOTRDRAFT_138785), EC 3.2.1.8 - Gloeophyllum trabeum ATCC 11539 / CBS900.73; GenBank EPQ55122.1; UniProt S7Q6I2; PDB 4XX6
endo-β-1,4-xylanase (GtXyl10G) (Xyl10G), EC 3.2.1.8 - Gloeophyllum trabeum KACC 43361; GenBank AEJ35165.1; UniProt F8T944
xylanase I (X-I), EC 3.2.1.8 - Hordeum vulgare; GenBank AAB38389.1; UniProt P93185, P93187
endo-β-1,4-xylanase (HiroX-I), EC 3.2.1.8 - Hordeum vulgare subsp. vulgare; GenBank AAK73562.1; UniProt Q94G05, Q94G06
endo-β-1,4-xylanase (X-I), EC 3.2.1.8 - Hordeum vulgare subsp. vulgare BETZES; GenBank CAH60861.1; UniProt Q4H019
xylanase I (Xyn1;Xyl1), EC 3.2.1.8 - Humicola grisea var. thermoidea IFO9854; GenBank BAA19220.1; UniProt P79046
xylanase (XynC), EC 3.2.1.8 - Humicola insolens Y1; GenBank AGG68961.1; UniProt M4MEY9
xylanase (XynA) (alkali-tolerant), EC 3.2.1.8 - Humicola insolens Y1; GenBank AGG68962.1; UniProt M4MGK7
xylanase (XynB), EC 3.2.1.8 - Humicola insolens Y1; GenBank AGG68960.1; UniProt M4MLB5
endo-β-1,4-xylanase (Xyl;HhXyl), EC 3.2.1.8 - Hypothenemus hampei; GenBank ADN94682.1; UniProt E2J6M9
xylanase (McXyn10), EC 3.2.1.8 - Malbranchea cinnamomea S168; GenBank AGV01049.1; UniProt A0A088BC14
endo-β-1,4-xylanase (MpXyn10A) (Xyn10A), EC 3.2.1.8 - Malbranchea pulchella CFFRP-81; GenBank AIG99409.1; UniProt A0A075WJH8
xylanase (XylB), EC 3.2.1.8 - Naganishia adeliensis ATCC 201412 / CBS 8351 / TAE85; GenBank CAA75630.1; UniProt O13436
xylanase, EC 3.2.1.8 - Naganishia albida CCY 17-4-4; GenBank CAA31109.1; UniProt P07529
xylanase B (XynB), EC 3.2.1.8 - Neocallimastix patriciarum; GenBank AAB30669.1; UniProt Q02290
endo-β-1,4-xylanase (XylE), EC 3.2.1.8 - Penicillium canescens VKPM F178; GenBank ACP27611.1; UniProt C3VEV9; PDB 4F8X
endo-β-1,4-xylanase (XylA;Xyl-31), EC 3.2.1.8 - Penicillium canescens VKPM F178; GenBank AAV65488.1; UniProt Q5S7A8
endo-β-1,4-xylanase (Xyn), EC 3.2.1.8 - Penicillium chrysogenum FS010; GenBank AAS93681.1; UniProt Q6PRW6
xylanase (Xyl3; XYL-3), EC 3.2.1.8 - Penicillium chrysogenum P33; GenBank AXM42380.1; UniProt A0A346D5R7
xylanase (Xyl1; XYL-1), EC 3.2.1.8 - Penicillium chrysogenum P33; GenBank AXM42378.1; UniProt B6F253
xylanase (XylP), EC 3.2.1.8 - Penicillium chrysogenum Q176; GenBank AAA16427.1; UniProt P29417, Q2PS23
endo-β-1,4-xylanase (XynB), EC 3.2.1.8 - Penicillium citrinum FERM P-15944 / MU-4; GenBank BAG12101.1; UniProt B1B533
endo-β-1,4-xylanase (Xyn1; EpXyn1; Pp06205), EC 3.2.1.8 - Penicillium parvum 4-14 / CCTCC M2015404; GenBank AVA16958.1; UniProt A0A2U7QU15
xylanase A (XynA) (partial), EC 3.2.1.8 - Penicillium simplicissimum BT2246; GenBank AAC23574.1; UniProt P56588; PDB 1B30, 1B31, 1B3V, 1B3W, 1B3X, 1B3Y, 1B3Z, 1BG4
endo-β-1,4-xylanase C (XynC; PcXynC), EC 3.2.1.8 - Phanerochaete chrysosporium BKM-F-1767; GenBank AEK97221.1; UniProt G0ZCU2
endo-β-1,4-xylanase C (XynC-1), EC 3.2.1.8 - Phanerochaete chrysosporium RP78 / ME446; GenBank ABZ88799.1; UniProt B7SIW2
endo-β-1,4-xylanase A (XynA;XynA-1), EC 3.2.1.8 - Phanerochaete chrysosporium RP78 / ME446; GenBank AAG44993.1; UniProt Q9HEZ1, Q9HEZ2
xylanase (XYN10G5), EC 3.2.1.8 - Phialophora sp. G5 / CGMCC 3328; GenBank ADZ99358.1; UniProt F2VRY7
xylan endo-β-1,4-xylosidase (PODCO_704370), EC 3.2.1.8 - Podospora comata; GenBank VBB86180.1
xylanase B (XynB) (Xyn10B), EC 3.2.1.8 - Polyplastron multivesiculatum; GenBank CAB65753.1; UniProt Q9U0G1
xylan endotransglycosylase / endo-β-1,4-xylanase (PttXyn10A) (Xyn10A), EC 3.2.1.8, 2.4.2.- - Populus tremula x Populus tremuloides; GenBank AAX33301.1; UniProt Q5BMA5
endo-β-1,4-xylanase (PpXyl10A) (Xyl10A), EC 3.2.1.8 - Postia placenta Mad-698-R; GenBank XP_002470423.1; UniProt B8P420, D7REW5
xylanase (Xyl2;Xyn33), EC 3.2.1.8 - Pyricularia grisea KEN60-19; GenBank AAC41684.1; UniProt Q01176
endo-β-1,4-xylanase (Xyl6;MG02245.4;MGG_02245), EC 3.2.1.8 - Pyricularia oryzae 70-15; GenBank AAM95237.1; UniProt G4MPQ7, Q8NJ73
xylanase, EC 3.2.1.8 - Rasamsonia emersonii IMI 392299; GenBank CAD34597.1
xylanase (Xyn-1;Xyn-I), EC 3.2.1.8 - Rhizopus arrhizus NRRL 29086; GenBank AHF72523.1; UniProt W0HFK8
endoxylanase (xynSOS; g9427; BHQ10_009513), EC 3.2.1.8 - Talaromyces amestolkiae CIB; GenBank RAO73501.1; UniProt A0A364LCP8
endo-β-1,4-xylanase D (XynD), EC 3.2.1.8 - Talaromyces funiculosus 8/403; GenBank CAG25554.1; UniProt Q5ZNB1
endo-β-1,4-xylanase 10A (Xyl10A), EC 3.2.1.8 - Talaromyces pinophilus CF-2612; GenBank BAN82655.1; UniProt T2HRP0
endo-β-1,4-xylanase A (XynA), EC 3.2.1.8 - Talaromyces purpureogenus MYA-38; GenBank AAF71268.1; UniProt Q9P8J1
xylanase A (XynA;XYLI;Xyn;TaXyn) (Xyn10A), EC 3.2.1.8, 3.2.1.- - Thermoascus aurantiacus IMI 216529; GenBank CAB65468.1; UniProt P23360; PDB 1FXM, 1GOK, 1GOM, 1GOO, 1GOQ, 1GOR, 1I1W, 1I1X, 1K6A, 1TAX, 1TIX, 1TUX, 2BNJ, 31CT, 3NYD, 3O2L, 4BS0, 7K4P, 7K4Q, 7K4R, 7K4S, 7K4T, 7K4V, 7K4W, 7K4X, 7K4Y, 7K4Z
xylanase (TcXyn10A), EC 3.2.1.8 - Thermoascus crustaceus JCM12803; GenBank AYP00030.1; UniProt A0A3G2WJY4; PDB 9VK4
xylanase (Xyn2; SfXyn2; Xyl3; MYCTH_112050), EC 3.2.1.8 - Thermothelomyces thermophilus ATCC 42464; GenBank AEO60457.1; UniProt G2QJ91
xylanase (Xyl4;MYCTH_116553), EC 3.2.1.8 - Thermothelomyces thermophilus ATCC 42464; GenBank AEO58598.1; UniProt G2QGN6
xylanase (THITE_2117649), EC 3.2.1.8 - Thermothielavioides terrestris NRRL 8126; GenBank AEO68222.1; UniProt G2R8G4
endoxylanase (Ex1), EC 3.2.1.8 - Trichoderma pseudokoningii K9301 (CCTCC M 2010223); GenBank ABY71931.1; UniProt B0FXL9
xylanase III (XYN III;Xyn3), EC 3.2.1.8 - Trichoderma reesei PC-3-7; GenBank BAA89465.2; UniProt G0RA32, Q9P973; PDB 4XV0
endo-β-1,4-xylanase (Xyl726;Contig00726), EC 3.2.1.8 - uncultured symbiotic protist of Coptotermes formosanus; GenBank AFG19441.1; UniProt H9TEB8
xylanase II (XynII), EC 3.2.1.8 - Volvariella volvacea Vv14; GenBank AHA59264.1; UniProt V5LY57
xylanase (Xyn1; XYL) (tapetum-specific), EC 3.2.1.8 - Zea mays; GenBank AAC77919.1; UniProt Q9ZTB8
multidomain ferulic acid esterase-arabinofuranosidase-xylanase, EC 3.2.1.8 - anaerobic digester metagenome; GenBank DAC80243.1
xylanase (Pm25; BN138_224), EC 3.2.1.8 - termite gut metagenome; GenBank CCO21036.1; UniProt S0DFK9
xylanase (Pm12;BN138_228), EC 3.2.1.8 - termite gut metagenome; GenBank CCO21040.1; UniProt S0DDW7
β-1,4-xylanase (PW-Xyl8), EC 3.2.1.8 - uncultured microorganism; GenBank QQZ02657.1; UniProt A0A7U1BNB1
β-1,4-xylanase (PW-Xyl10), EC 3.2.1.8 - uncultured microorganism; GenBank QQZ02659.1; UniProt A0A7U1BNE3
β-1,4-xylanase (PW-Xyl39), EC 3.2.1.8 - uncultured microorganism; GenBank QQZ02688.1; UniProt A0A7U1BND4
β-1,4-xylanase (PW-Xyl7), EC 3.2.1.8 - uncultured microorganism; GenBank QQZ02656.1; UniProt A0A7U1BNB3
β-1,4-xylanase (PW-Xyl20), EC 3.2.1.8 - uncultured microorganism; GenBank QQZ02669.1; UniProt A0A7U1BNC6
β-1,4-xylanase (PW-Xyl13), EC 3.2.1.8 - uncultured microorganism; GenBank QQZ02662.1; UniProt A0A7U1GK30
β-1,4-xylanase (PW-Xyl14), EC 3.2.1.8 - uncultured microorganism; GenBank QQZ02663.1; UniProt A0A7U1GJS4
β-1,4-xylanase (PW-Xyl15), EC 3.2.1.8 - uncultured microorganism; GenBank QQZ02664.1; UniProt A0A7U1GKN0
β-1,4-xylanase (PW-Xyl37), EC 3.2.1.8 - uncultured microorganism; GenBank QQZ02686.1; UniProt A0A7U1BND5
β-1,4-xylanase (PW-Xyl12), EC 3.2.1.8 - uncultured microorganism; GenBank QQZ02661.1; UniProt A0A7U1GJU2
β-1,4-xylanase (PW-Xyl17), EC 3.2.1.8 - uncultured microorganism; GenBank QQZ02666.1; UniProt A0A7U1BND3
β-1,4-xylanase (PW-Xyl9), EC 3.2.1.8 - uncultured microorganism; GenBank QQZ02658.1; UniProt A0A7U1BNB2
β-1,4-xylanase (PW-Xyl11), EC 3.2.1.8 - uncultured microorganism; GenBank QQZ02660.1; UniProt A0A7U1GK67
β-1,4-xylanase (PW-Xyl5), EC 3.2.1.8 - uncultured microorganism; GenBank QQZ02654.1; UniProt A0A7U1BNC0
β-1,4-xylanase (PW-Xyl4), EC 3.2.1.8 - uncultured microorganism; GenBank QQZ02653.1; UniProt A0A7U1BNB0
xylanase (Xyln-SH1), EC 3.2.1.8 - uncultured microorganism; GenBank AEW47914.1; UniProt I3PG99
xylanase A (Xyn-b39), EC 3.2.1.8 - uncultured microorganism; GenBank AEI17090.1; UniProt I6M1A2
endo-β-1,4-xylanase (UmXyn10A) (Xyn10A), EC 3.2.1.8 - uncultured microorganism; GenBank ABL73883.1; UniProt A1YPP6
xylanase (Xyn10CD18), EC 3.2.1.8 - uncultured microorganism; GenBank AHN13642.1; UniProt X2G6N2
xylanase (Xyn-2; CM1; XylCM1), EC 3.2.1.8 - uncultured organism; GenBank ARI46377.1; UniProt A0A1W5YNV2
multimodular xylanase, EC 3.2.1.8 - uncultured organism; GenBank ADD61481.1; UniProt D9ZDS7
SARM_0045 / 1029836_109780 / TW-25, EC 3.2.1.8 - uncultured organism; GenBank ADX05716.1; UniProt E9NSM1
SARM_0040 / 863328_183390 / TW-26, EC 3.2.1.8 - uncultured organism; GenBank ADX05711.1; UniProt E9NSL6
SARM_0037 / 797777_44300 / TW-5, EC 3.2.1.8 - uncultured organism; GenBank ADX05708.1; UniProt E9NSL3
SARM_0029 / 479070_59950 / TW-30, EC 3.2.1.8 - uncultured organism; GenBank ADX05700.1; UniProt E9NSK5
SARM_0028 / 459624_17850 / TW-37, EC 3.2.1.8 - uncultured organism; GenBank ADX05699.1; UniProt E9NSK4
SARM_0008 / 3811766_163670 / TW-8, EC 3.2.1.8 - uncultured organism; GenBank ADX05679.1; UniProt E9NSI4
SARM_0006 / 3769986_25130 / TW-35, EC 3.2.1.8 - uncultured organism; GenBank ADX05677.1; UniProt E9NSI2
SARM_0003 / 3663344_18020 / TW-23, EC 3.2.1.8 - uncultured organism; GenBank ADX05674.1; UniProt E9NSH9
endo-β-1,4-glucanase (SARM_0080 / 0_04883 / MH-8), EC 3.2.1.4 - uncultured organism; GenBank ADX05750.1; UniProt E9NSQ5
β-xylanase (SARM_0074 / 3789863_192950 / TW-24), EC 3.2.1.8 - uncultured organism; GenBank QJT73076.1; UniProt A0A7S5T5H5, E9NSQ0
SARM_0049 / 1193295_25130 / TW-61, EC 3.2.1.8 - uncultured organism; GenBank ADX05720.1; UniProt E9NSM5
SARM_0041 / 965054_159240 / TW-32, EC 3.2.1.8 - uncultured organism; GenBank ADX05712.1; UniProt E9NSL7
SARM_0023 / 4390790_170590 / TW-9, EC 3.2.1.8 - uncultured organism; GenBank ADX05694.1; UniProt E9NSJ9
SARM_0021 / 4219220_193310 / TW-21, EC 3.2.1.8 - uncultured organism; GenBank ADX05692.1; UniProt E9NSJ7, E9NSI8
SARM_0010 / 3871318_55920 / TW-31, EC 3.2.1.8 - uncultured organism; GenBank ADX05681.1; UniProt E9NSI6
xylanase (AWS-2x), EC 3.2.1.8 - uncultured organism; GenBank ADZ76537.1; UniProt F4ZME5
xylanase (XynH), EC 3.2.1.8 - uncultured organism; GenBank AAW55667.1; UniProt Q5I2C6
xylanase (XynA) (partial), EC 3.2.1.8 - uncultured organism; GenBank AGC54685.2; UniProt L7UY53; PDB 8HKG
xylanase (XylI; mgs_ika_1425_xylI_1), EC 3.2.1.8 - uncultured organism; GenBank WPA94119.1
xylosidase (c3_2), EC 3.2.1.37 - uncultured organism; GenBank AGU09747.1; UniProt T1W4A7
endo-β-1,4-xylanase (c14_1; c86_3), EC 3.2.1.8 - uncultured organism; GenBank AGU10052.1
endo-β-1,4-xylanase (c24_3), EC 3.2.1.8 - uncultured organism; GenBank AGU10351.1
endo-β-1,4-xylanase (c78_3), EC 3.2.1.8 - uncultured organism; GenBank AGU11848.1; UniProt T1WAK0
xylan endo-β-1,4-xylosidase (c87_10), EC 3.2.1.8 - uncultured organism; GenBank AGU12138.1; UniProt T1WBE4
xylan endo-β-1,4-xylosidase (c91_2), EC 3.2.1.8 - uncultured organism; GenBank AGU12220.1; UniProt T1WDD7
endo-β-1,4-xylanase 10K (Xyn10K) (thermostable), EC 3.2.1.8 - uncultured organism; GenBank AHG52958.1; UniProt W0NTU5
xylanase A / III (XynIII; FoXyn10a; FOXG_17421) (Xyn10A), EC 3.2.1.4 - Fusarium oxysporum f. sp. lycopersici 4287 B3A0S5.1 3U7B[A,B,C,D,E]